Ethanolamine degradation in Pseudomonas arsenicoxydans

Class: Amine and polyamine degradation. Proteins placed by automatic annotation (unreviewed entries).

Member: ethanolamine ammonia-lyase (EC 4.3.1.7). Genes: eutB (CUN61_08960, A0A4P6FZS8), eutC (CUN61_08955, A0A4P6G206)
  ethanolamine = acetaldehyde + NH4(+) [RHEA:15313]
